A KEGG organism pathway
Organism: Temperatibacter marinus (Prokaryotes > Bacteria > Alphaproteobacteria > Temperatibacter)
Derived from the reference map by orthology, which does not show that the pathway is active here.

Reactions
- di-trans,poly-cis-Undecaprenyl diphosphate => di-trans,poly-cis-Undecaprenyl phosphate. di-trans,poly-cis-Undecaprenyl diphosphate + H2O <=> di-trans,poly-cis-Undecaprenyl phosphate + Orthophosphate (R05627, EC 3.6.1.27). Catalysed by undecaprenyl-diphosphatase: QGN29_03655.

The pathway described above: Teichoic acid biosynthesis - Temperatibacter marinus
KEGG pathway tmk00552
Class: Metabolism > Glycan biosynthesis and metabolism

Teichoic acids (TAs) are a class of cell surface glycopolymers found in the cell wall of Gram-positive bacteria. They are anionic polymers consisting of glycerol phosphate (GroP) or ribitol phosphate (RboP) repeat units linked by phosphodiester bonds. There are two types of teichoic acids: wall teichoic acid (WTA), which is attached to peptidoglycan by a disaccharide linkage unit, and lipoteichoic acid (LTA), which is attached to the plasma membrane by the Glc-DAG anchor. The repat units of both WTA and LTA may further be modified by glycosyl residues and/or D-alanine esters, generating structural variations.
